One subsystem of AGORA2 Lachnospiraceae nov ERR1203967, a genome-scale metabolic model of Lachnospiraceae nov ERR1203967, version 2.01: 23 reactions and 17 genes.
Reactions are grouped by the subsystem they have in other AGORA2 strains.

1. Cobinamide adenyltransferase, EC 2.5.1.17
   ATP + Cobinamide + H+ <-> Adenosyl cobinamide + triphosphate(5-)  (cytoplasm)
   Genes: ERR1203967.contigs.RAST.CDS.2006 or ERR1203967.contigs.RAST.CDS.3098

2. Adenosyl cobinamide kinase, EC 2.7.1.156
   Adenosyl cobinamide + ATP -> Adenosyl cobinamide phosphate + ADP + H+  (cytoplasm)
   Genes: ERR1203967.contigs.RAST.CDS.3103

3. Adenosyl cobinamide phosphate guanyltransferase, EC 2.7.1.156
   Adenosyl cobinamide phosphate + GTP + H+ -> Adenosine-GDP-cobinamide + Diphosphate  (cytoplasm)
   Genes: ERR1203967.contigs.RAST.CDS.3103

4. Adenosylcobalamin 5-phosphate synthase, EC 3.1.3.73
   Adenosine-GDP-cobinamide + N1-(alpha-D-ribosyl)-5,6-dimethylbenzimidazole -> Adenosylcobalamin + GMP + H+  (cytoplasm)
   Genes: ERR1203967.contigs.RAST.CDS.3102

5. Adenosyl cobinamide kinase (GTP), EC 2.7.1.156
   Adenosyl cobinamide + GTP -> Adenosyl cobinamide phosphate + GDP + H+  (cytoplasm)
   Genes: ERR1203967.contigs.RAST.CDS.3103

6. NADH cobIIalamin oxidoreductase, EC 1.16.1.4
   2 Cob(I)alamin + H+ + NAD+ <-> 2 Cob(II)alamin + NADH  (cytoplasm)
   Genes: ERR1203967.contigs.RAST.CDS.753

7. precorrin-8X methylmutase, EC 5.4.1.2
   cobalt-precorrin 8 <-> Cobyrinate  (cytoplasm)
   Genes: ERR1203967.contigs.RAST.CDS.3189

8. Oxygen Independent coproporphyrinogen-III oxidase, EC 1.3.99.22
   2 S-Adenosyl-L-methionine + Coproporphyrinogen III -> 2 CO2 + 2 5-Deoxyadenosine + 2 L-methionine + Protoporphyrinogen IX  (cytoplasm)

9. cob(I)yrinic acid a,c-diamide adenosyltransferase, EC 2.5.1.17
   ATP + Cob(I)yrinate a,c diamide + H+ -> Adenosyl cobyrinate diamide + triphosphate(5-)  (cytoplasm)
   Genes: ERR1203967.contigs.RAST.CDS.3098 or ERR1203967.contigs.RAST.CDS.2006

10. adenosylcobyric acid synthase (glutamine-hydrolysing), EC 6.3.5.10
   Adenosyl cobyrinate diamide + 4 ATP + 4 L-glutamine + 4 H2O -> adenosyl-cobyric acid + 4 ADP + 4 L-glutamate + 4 H+ + 4 phosphate  (cytoplasm)
   Genes: ERR1203967.contigs.RAST.CDS.3190

11. adenosylcobinamide-phosphate synthase, EC 6.3.1.10
   adenosyl-cobyric acid + 1-Aminopropan-2-ol + ATP -> Adenosyl cobinamide + ADP + H+ + phosphate  (cytoplasm)
   Genes: ERR1203967.contigs.RAST.CDS.3099

12. adenosylcobinamide-phosphate synthase, EC 6.3.1.10
   adenosyl-cobyric acid + D-1-Aminopropan-2-ol O-phosphate + ATP -> Adenosyl cobinamide phosphate + ADP + H+ + phosphate  (cytoplasm)
   Genes: ERR1203967.contigs.RAST.CDS.3099

13. precorrin-3B C17-methyltransferase, EC 2.1.1.131
   S-Adenosyl-L-methionine + Precorrin 3B -> S-Adenosyl-L-homocysteine + 3 H+ + Precorrin 4  (cytoplasm)
   Genes: ERR1203967.contigs.RAST.CDS.532

14. precorrin-4 C11-methyltransferase, EC 2.1.1.133
   S-Adenosyl-L-methionine + Precorrin 4 -> S-Adenosyl-L-homocysteine + H+ + Precorrin 5  (cytoplasm)
   Genes: ERR1203967.contigs.RAST.CDS.534

15. precorrin-2 C20-methyltransferase, EC 2.1.1.130
   S-Adenosyl-L-methionine + dihydrosirohydrochlorin -> S-Adenosyl-L-homocysteine + H+ + Precorrin 3 A  (cytoplasm)
   Genes: ERR1203967.contigs.RAST.CDS.3028

16. precorrin-8X methylmutase, EC 5.4.1.2
   H+ + Precorrin 8 -> Hydrogenobyrinate  (cytoplasm)
   Genes: ERR1203967.contigs.RAST.CDS.3189

17. alpha-ribazole 5-phosphate phosphatase, EC 3.1.3.-
   N1-(5-Phospho-alpha-D-ribosyl)-5,6-dimethylbenzimidazole + H2O -> phosphate + N1-(alpha-D-ribosyl)-5,6-dimethylbenzimidazole  (cytoplasm)
   Genes: ERR1203967.contigs.RAST.CDS.3100

18. sirohydrochlorin cobaltochelatase, irreversible, EC 4.99.1.3
   Co2+ + sirohydrochlorin -> cobalt-precorrin 2 + H+  (cytoplasm)
   Genes: ERR1203967.contigs.RAST.CDS.1815 or ERR1203967.contigs.RAST.CDS.2242 or ERR1203967.contigs.RAST.CDS.1817 or ERR1203967.contigs.RAST.CDS.1816

19. precorrin-2 C20-methyltransferase, EC 2.1.1.130
   S-Adenosyl-L-methionine + cobalt-precorrin 2 -> S-Adenosyl-L-homocysteine + cobalt-precorrin 3 + H+  (cytoplasm)
   Genes: ERR1203967.contigs.RAST.CDS.3028

20. precorrin-3B C17-methyltransferase, EC 2.1.1.131
   S-Adenosyl-L-methionine + cobalt-precorrin 3 -> S-Adenosyl-L-homocysteine + cobalt-precorrin 4  (cytoplasm)
   Genes: ERR1203967.contigs.RAST.CDS.532

21. precorrin-4 C11-methyltransferase, EC 2.1.1.133
   S-Adenosyl-L-methionine + cobalt-precorrin 4 -> S-Adenosyl-L-homocysteine + cobalt-precorrin 5 + H+  (cytoplasm)
   Genes: ERR1203967.contigs.RAST.CDS.534

22. sirohydrochlorin ferrochelatase, EC 2.1.1.107, 1.3.1.76, 4.99.1.4
   Fe2+ + sirohydrochlorin -> 3 H+ + Siroheme  (cytoplasm)
   Genes: ERR1203967.contigs.RAST.CDS.1817

23. threonine-phosphate decarboxylase, EC 4.1.1.81
   H+ + L-Threonine O-3-phosphate -> D-1-Aminopropan-2-ol O-phosphate + CO2  (cytoplasm)
   Genes: ERR1203967.contigs.RAST.CDS.530

Genes: ERR1203967.contigs.RAST.CDS.3103, ERR1203967.contigs.RAST.CDS.3099, ERR1203967.contigs.RAST.CDS.3190, ERR1203967.contigs.RAST.CDS.3102, ERR1203967.contigs.RAST.CDS.2006, ERR1203967.contigs.RAST.CDS.3098, ERR1203967.contigs.RAST.CDS.753, ERR1203967.contigs.RAST.CDS.3028, ERR1203967.contigs.RAST.CDS.532, ERR1203967.contigs.RAST.CDS.534, ERR1203967.contigs.RAST.CDS.3189, ERR1203967.contigs.RAST.CDS.3100, ERR1203967.contigs.RAST.CDS.1815, ERR1203967.contigs.RAST.CDS.2242, ERR1203967.contigs.RAST.CDS.1817, ERR1203967.contigs.RAST.CDS.1816, ERR1203967.contigs.RAST.CDS.530

Subsystem: Vitamin B12 metabolism